Xylene degradation - Companilactobacillus allii
KEGG pathway lalw00622
Organism: Companilactobacillus allii (Prokaryotes > Bacteria > Bacilli > Companilactobacillus)
The steps and any description are KEGG's general ones. This genome's genes are matched to them by orthology.
Only part of this genome's gene assignments is listed here.
Class: Metabolism > Xenobiotics biodegradation and metabolism

Reactions:
- 4-Methylbenzyl alcohol => p-Tolualdehyde. 4-Methylbenzyl alcohol + NAD+ <=> p-Tolualdehyde + NADH + H+ (R05282, EC 1.1.1.90). Catalysed by aryl-alcohol dehydrogenase: BTM29_10335.
- 2-Methylbenzyl alcohol => 2-Methylbenzaldehyde. 2-Methylbenzyl alcohol + NAD+ <=> 2-Methylbenzaldehyde + NADH + H+ (R05348, EC 1.1.1.90). Catalysed by aryl-alcohol dehydrogenase: BTM29_10335.
- 3-Methylbenzyl alcohol => 3-Methylbenzaldehyde. 3-Methylbenzyl alcohol + NAD+ <=> 3-Methylbenzaldehyde + NADH + H+ (R05347, EC 1.1.1.90). Catalysed by aryl-alcohol dehydrogenase: BTM29_10335.
